Organism: Pilimelia terevasa. Proteins placed by automatic annotation (unreviewed entries).

Sub-pathway: CoA from (R)-pantothenate
Step 1 of 5: pantothenate kinase (EC 2.7.1.33). Genes: coaX (GCM10010124_00880, A0A8J3BDR3)
  (R)-pantothenate + ATP = (R)-4'-phosphopantothenate + ADP + H(+) [RHEA:16373]
Step 3 of 5: phosphopantothenoylcysteine decarboxylase (EC 4.1.1.36); phosphopantothenate--cysteine ligase (CTP) (EC 6.3.2.5). Genes: coaBC (GCM10010124_17140, A0A8J3BIR0)
  N-[(R)-4-phosphopantothenoyl]-L-cysteine + H(+) = (R)-4'-phosphopantetheine + CO2 [RHEA:16793]
  (R)-4'-phosphopantothenate + L-cysteine + CTP = N-[(R)-4-phosphopantothenoyl]-L-cysteine + CMP + diphosphate + H(+) [RHEA:19397]
Step 4 of 5: pantetheine-phosphate adenylyltransferase (EC 2.7.7.3). Genes: coaD (GCM10010124_21220, A0A8J3FHC0)
  (R)-4'-phosphopantetheine + ATP + H(+) = 3'-dephospho-CoA + diphosphate [RHEA:19801]
Step 5 of 5: dephospho-CoA kinase (EC 2.7.1.24). Genes: coaE (GCM10010124_15260, A0A8J3FGW3)
  3'-dephospho-CoA + ATP = ADP + CoA + H(+) [RHEA:18245]

Pathway: coenzyme A biosynthesis (cofactor biosynthesis) in Pilimelia terevasa.
